Organism: Terricaulis silvestris 0127 4, genome GCF_009792355.1 (Alphaproteobacteria); 32 of 33 orthologous groups of one pathway present.

- RplA, Ribosomal protein L1 (COG0081): DSM104635_RS15715 (WP_228446067.1, 232 aa)
- RplB, Ribosomal protein L2 (COG0090): DSM104635_RS09125 (WP_158765900.1, 278 aa)
- RplD, Ribosomal protein L4 (COG0088): DSM104635_RS09115 (WP_158765898.1, 234 aa)
- RplE, Ribosomal protein L5 (COG0094): DSM104635_RS09170 (WP_228446041.1, 176 aa)
- RplF, Ribosomal protein L6P/L9E (COG0097): DSM104635_RS09185 (WP_158765912.1, 177 aa)
- RplI, Ribosomal protein L9 (COG0359): DSM104635_RS11515 (WP_158766339.1, 193 aa)
- RplJ, Ribosomal protein L10 (COG0244): DSM104635_RS15670 (WP_158767110.1, 171 aa)
- RplK, Ribosomal protein L11 (COG0080): DSM104635_RS15720 (WP_158767119.1, 148 aa)
- RplL, Ribosomal protein L7/L12 (COG0222): DSM104635_RS15665 (WP_158767109.1, 122 aa)
- RplM, Ribosomal protein L13 (COG0102): DSM104635_RS10475 (WP_158766147.1, 158 aa)
- RplN, Ribosomal protein L14 (COG0093): DSM104635_RS09160 (WP_158765907.1, 122 aa)
- RplO, Ribosomal protein L15 (COG0200): DSM104635_RS09205 (WP_158765916.1, 161 aa)
- RplP, Ribosomal protein L16/L10AE (COG0197): DSM104635_RS09145 (WP_158765904.1, 138 aa)
- RplQ, Ribosomal protein L17 (COG0203): DSM104635_RS09245 (WP_158765922.1, 139 aa)
- RplR, Ribosomal protein L18 (COG0256): DSM104635_RS09190 (WP_158765913.1, 118 aa)
- RplS, Ribosomal protein L19 (COG0335): DSM104635_RS10935 (WP_158766227.1, 137 aa)
- RplT, Ribosomal protein L20 (COG0292): DSM104635_RS03835 (WP_158764930.1, 118 aa)
- RplU, Ribosomal protein L21 (COG0261): DSM104635_RS01180 (WP_158764433.1, 108 aa)
- RplV, Ribosomal protein L22 (COG0091): DSM104635_RS09135 (WP_158765902.1, 132 aa)
- RplW, Ribosomal protein L23 (COG0089): DSM104635_RS09120 (WP_158765899.1, 98 aa)
- RplX, Ribosomal protein L24 (COG0198): DSM104635_RS09165 (WP_158765908.1, 109 aa)
- RplY, Ribosomal protein L25 (general stress protein Ctc) (COG1825): DSM104635_RS04875 (WP_158765127.1, 221 aa)
- RpmA, Ribosomal protein L27 (COG0211): DSM104635_RS01185 (WP_158764434.1, 89 aa)
- RpmB, Ribosomal protein L28 (COG0227): DSM104635_RS00190 (WP_158764245.1, 98 aa)
- RpmC, Ribosomal protein L29 (COG0255): DSM104635_RS09150 (WP_158765905.1, 71 aa)
- RpmD, Ribosomal protein L30/L7E (COG1841): DSM104635_RS09200 (WP_158765915.1, 70 aa)
- RpmE, Ribosomal protein L31 (COG0254): DSM104635_RS04700 (WP_158765092.1, 77 aa)
- RpmF, Ribosomal protein L32 (COG0333): DSM104635_RS10005 (WP_158766061.1, 60 aa)
- RpmG, Ribosomal protein L33 (COG0267): DSM104635_RS07165 (WP_158765551.1, 55 aa)
- RpmH, Ribosomal protein L34 (COG0230): DSM104635_RS06245 (WP_135212605.1, 46 aa)
- RpmI, Ribosomal protein L35 (COG0291): DSM104635_RS03830 (WP_158764929.1, 67 aa)
- RpmJ, Ribosomal protein L36 (COG0257): DSM104635_RS04775 (WP_158765107.1, 41 aa)
Not found in this genome: RplC (COG0087)

Pathway or system: Ribosome 50S subunit.
